Organism: Notiomystis cincta. Proteins placed by automatic annotation (unreviewed entries).

Other members. Genes: Cyp7a1 (NOTCIN_R05977, A0A7K6UY01)

Pathway: bile acid biosynthesis (lipid metabolism) in Notiomystis cincta.
